A KEGG organism pathway
Organism: Cellulosilyticum lentocellum (Prokaryotes > Bacteria > Clostridia > Cellulosilyticum)
Genes are placed on KEGG's reference pathway by orthology. The organism may not use every step.

[Reaction sequence 1]
(1) D-Fructose 6-phosphate + D-Glyceraldehyde 3-phosphate <=> D-Erythrose 4-phosphate + D-Xylulose 5-phosphate (R01067, EC 2.2.1.1). Catalysed by transketolase: Clole_0569, Clole_3482.
(2) D-Erythrose 4-phosphate + D-Fructose 6-phosphate <=> Sedoheptulose 7-phosphate + D-Glyceraldehyde 3-phosphate. Sedoheptulose 7-phosphate + D-Glyceraldehyde 3-phosphate <=> D-Erythrose 4-phosphate + D-Fructose 6-phosphate (R08575, EC 2.2.1.2). Catalysed by transaldolase: Clole_0568.
(3) Sedoheptulose 7-phosphate + D-Glyceraldehyde 3-phosphate <=> D-Ribose 5-phosphate + D-Xylulose 5-phosphate (R01641, EC 2.2.1.1). Catalysed by transketolase: Clole_0569, Clole_3482.
(4) D-Xylulose 5-phosphate <=> D-Ribulose 5-phosphate. D-Ribulose 5-phosphate <=> D-Xylulose 5-phosphate (R01529, EC 5.1.3.1). Catalysed by ribulose-phosphate 3-epimerase: Clole_1781.
(5) D-Ribulose 5-phosphate <=> D-Ribose 5-phosphate. D-Ribose 5-phosphate <=> D-Ribulose 5-phosphate (R01056, EC 5.3.1.6). Catalysed by ribose 5-phosphate isomerase B: Clole_3683.

[Reaction sequence 2 (genes listed for only part of it)]
(1) beta-D-Glucose 6-phosphate => D-Glucono-1,5-lactone 6-phosphate. Reaction R02736 or R10907. No gene is listed for this step.
(2) D-Glucono-1,5-lactone 6-phosphate => 6-Phospho-D-gluconate. Reaction R02035. No gene is listed for this step.
(3) 6-Phospho-D-gluconate => D-Ribulose 5-phosphate. Reaction R01528 or R10221. No gene is listed for this step.
(4) D-Ribulose 5-phosphate <=> D-Xylulose 5-phosphate. Reaction R01529 (Clole_1781), as in step 4 of reaction sequence 1.
(5) From the product of step 3: D-Ribulose 5-phosphate <=> D-Ribose 5-phosphate. Reaction R01056 (Clole_3683), as in step 5 of reaction sequence 1.
(6) D-Ribose 5-phosphate + D-Xylulose 5-phosphate <=> Sedoheptulose 7-phosphate + D-Glyceraldehyde 3-phosphate. Reaction R01641 (Clole_0569, Clole_3482), as in step 3 of reaction sequence 1.
(7) Sedoheptulose 7-phosphate + D-Glyceraldehyde 3-phosphate <=> D-Erythrose 4-phosphate + D-Fructose 6-phosphate. Reaction R08575 (Clole_0568), as in step 2 of reaction sequence 1.
(8) D-Erythrose 4-phosphate + D-Xylulose 5-phosphate <=> D-Fructose 6-phosphate + D-Glyceraldehyde 3-phosphate. Reaction R01067 (Clole_0569, Clole_3482), as in step 1 of reaction sequence 1.
(9) D-Fructose 6-phosphate <=> alpha-D-Glucose 6-phosphate. alpha-D-Glucose 6-phosphate <=> D-Fructose 6-phosphate (R13199, EC 5.3.1.9). Catalysed by glucose-6-phosphate isomerase: Clole_1062.
(10) alpha-D-Glucose 6-phosphate <=> beta-D-Glucose 6-phosphate (R02739, EC 5.3.1.9). Catalysed by glucose-6-phosphate isomerase: Clole_1062.

[Reaction sequence 3 (genes listed for only part of it)]
(1) D-Ribulose 5-phosphate + Formaldehyde <=> D-arabino-Hex-3-ulose 6-phosphate. Reaction R05338. No gene is listed for this step.
(2) D-arabino-Hex-3-ulose 6-phosphate <=> D-Fructose 6-phosphate. Reaction R05339. No gene is listed for this step.
(3) D-Fructose 6-phosphate => D-Fructose 1,6-bisphosphate. ATP + D-Fructose 6-phosphate <=> ADP + D-Fructose 1,6-bisphosphate (R00756, EC 2.7.1.11). Catalysed by 6-phosphofructokinase 1: Clole_2584; ATP-dependent phosphofructokinase / diphosphate-dependent phosphofructokinase: Clole_2600.
(4) D-Fructose 1,6-bisphosphate <=> D-Glyceraldehyde 3-phosphate. D-Fructose 1,6-bisphosphate <=> Glycerone phosphate + D-Glyceraldehyde 3-phosphate (R01068, EC 4.1.2.13). Catalysed by fructose-bisphosphate aldolase, class II: Clole_1453.

[Further reactions]
  2-Dehydro-3-deoxy-6-phospho-D-gluconate <=> D-Glyceraldehyde 3-phosphate + Pyruvate (R05605, EC 4.1.2.14). Catalysed by 2-dehydro-3-deoxyphosphogluconate aldolase / (4S)-4-hydroxy-2-oxoglutarate aldolase: Clole_3857.
  D-Ribose 5-phosphate <=> 5-Phospho-alpha-D-ribose 1-diphosphate. ATP + D-Ribose 5-phosphate <=> AMP + 5-Phospho-alpha-D-ribose 1-diphosphate (R01049, EC 2.7.6.1). Catalysed by ribose-phosphate pyrophosphokinase: Clole_1541, Clole_1101.
  2-Dehydro-3-deoxy-D-gluconate => 2-Dehydro-3-deoxy-6-phospho-D-gluconate. ATP + 2-Dehydro-3-deoxy-D-gluconate <=> ADP + 2-Dehydro-3-deoxy-6-phospho-D-gluconate (R01541, EC 2.7.1.45). Catalysed by 2-dehydro-3-deoxygluconokinase: Clole_3855, Clole_3856.
  D-Glyceraldehyde 3-phosphate => 3-Phospho-D-glycerate. D-Glyceraldehyde 3-phosphate + NADP+ + H2O <=> 3-Phospho-D-glycerate + NADPH + H+ (R01058, EC 1.2.1.9). Catalysed by glyceraldehyde-3-phosphate dehydrogenase (NADP+): Clole_3958.
  D-Fructose 6-phosphate <=> D-Fructose 1,6-bisphosphate. Diphosphate + D-Fructose 6-phosphate <=> Orthophosphate + D-Fructose 1,6-bisphosphate (R00764, EC 2.7.1.90). Catalysed by ATP-dependent phosphofructokinase / diphosphate-dependent phosphofructokinase: Clole_2600.
  D-Fructose 1,6-bisphosphate => D-Fructose 6-phosphate. D-Fructose 1,6-bisphosphate + H2O <=> D-Fructose 6-phosphate + Orthophosphate (R00762, EC 3.1.3.11). Catalysed by fructose-1,6-bisphosphatase III: Clole_2999.
  alpha-D-Glucose 6-phosphate <=> beta-D-Fructose 6-phosphate (R02740, EC 5.3.1.9). Catalysed by glucose-6-phosphate isomerase: Clole_1062.
  D-Glycerate => 2-Phospho-D-glycerate. D-Glycerate + ATP <=> 2-Phospho-D-glycerate + ADP (R08572, EC 2.7.1.165). Catalysed by glycerate 2-kinase: Clole_0256.
  D-Ribose <=> D-Ribose 5-phosphate. ATP + D-Ribose <=> ADP + D-Ribose 5-phosphate (R01051, EC 2.7.1.15). Catalysed by ribokinase: Clole_1317.
  alpha-D-Ribose 1-phosphate <=> D-Ribose 5-phosphate (R01057, EC 5.4.2.2, 5.4.2.7). Catalysed by phosphoglucomutase: Clole_4133; phosphopentomutase: Clole_2277.
  2-Deoxy-D-ribose 1-phosphate <=> 2-Deoxy-D-ribose 5-phosphate (R02749, EC 5.4.2.7). Catalysed by phosphopentomutase: Clole_2277.
  2-Deoxy-D-ribose 5-phosphate <=> D-Glyceraldehyde 3-phosphate. 2-Deoxy-D-ribose 5-phosphate <=> D-Glyceraldehyde 3-phosphate + Acetaldehyde (R01066, EC 4.1.2.4). Catalysed by deoxyribose-phosphate aldolase: Clole_1146.
  Deoxyribose <=> 2-Deoxy-D-ribose 5-phosphate. 2-Deoxy-D-ribose 5-phosphate + ADP <=> Deoxyribose + ATP (R02750, EC 2.7.1.15). Catalysed by ribokinase: Clole_1317.

The pathway described above: Pentose phosphate pathway - Cellulosilyticum lentocellum
KEGG pathway cle00030
Class: Metabolism > Carbohydrate metabolism

[Modules complete in this genome]
  Glucuronate degradation, glucuronate => pyruvate + glyceraldehyde-3P (M00061)
  PRPP biosynthesis, ribose-5P => PRPP (M00005)
  Pentose phosphate pathway, non-oxidative phase, fructose-6P => ribose-5P (M00007)
  Galacturonate degradation, bacteria, galacturonate => pyruvate + glyceraldehyde-3P (M00631)
